Phosphatidylglycerol biosynthesis in Notechis scutatus

Class: Phospholipid metabolism. Proteins placed by automatic annotation (unreviewed entries).

Sub-pathway: phosphatidylglycerol from CDP-diacylglycerol
Step 1 of 2: CDP-diacylglycerol--glycerol-3-phosphate 1-phosphatidyltransferase (EC 2.7.8.5). Genes: PGS1 (A0A6J1TYC0)
  a CDP-1,2-diacyl-sn-glycerol + sn-glycerol 3-phosphate = a 1,2-diacyl-sn-glycero-3-phospho-(1'-sn-glycero-3'-phosphate) + CMP + H(+) [RHEA:12593]
